MapMan bin: Cytoskeleton organisation > microfilament network > actin polymerisation > SCAR/WAVE ARP2/3-activating complex > component BRK1
Species: Solanum lycopersicum
Database: MapMan bin assignment (MapMan store resource 539)
Identifier: 20.2.2.2.3
Parent bin: Cytoskeleton organisation > microfilament network > actin polymerisation > SCAR/WAVE ARP2/3-activating complex

Genes assigned to this bin (1):
- LOC101263381 (protein BRICK 1)
